Glycogen biosynthesis in Stieleria marina

Class: Glycan biosynthesis. Proteins placed by automatic annotation (unreviewed entries).

Member: glucose-1-phosphate adenylyltransferase (EC 2.7.7.27). Genes: glgC_2 (K239x_59410, A0A517P3H6)
  alpha-D-glucose 1-phosphate + ATP + H(+) = ADP-alpha-D-glucose + diphosphate [RHEA:12120]
Member: starch synthase (EC 2.4.1.21). Genes: glgA_2 (K239x_05800, A0A517NNF0)
  [(1->4)-alpha-D-glucosyl](n) + ADP-alpha-D-glucose = [(1->4)-alpha-D-glucosyl](n+1) + ADP + H(+) [RHEA:18189]
Other members. Genes: glgC_1 (K239x_09820, A0A517NPJ5), glgB_2 (K239x_33520, A0A517NW55)
